# Fluorobenzoate degradation - Agrilutibacter terrestris
KEGG pathway lsx00364
Organism: Agrilutibacter terrestris (Prokaryotes > Bacteria > other Gammaproteobacteria > Agrilutibacter)
Derived from the reference map by orthology, which does not show that the pathway is active here.
Class: Metabolism > Xenobiotics biodegradation and metabolism

## Reactions
  5-Fluoromuconolactone => 2-Maleylacetate. 5-Fluoromuconolactone + H2O <=> 2-Maleylacetate + Hydrofluoric acid (R08120, EC 3.1.1.45). Catalysed by carboxymethylenebutenolidase: H8B22_12900, H8B22_13960.
  4-Fluoromuconolactone => 2-Maleylacetate. 4-Fluoromuconolactone + H2O <=> 2-Maleylacetate + Hydrofluoric acid (R08121, EC 3.1.1.45). Catalysed by carboxymethylenebutenolidase: H8B22_12900, H8B22_13960.
